EMBL GEMs Modestobacter marinus BC501: Tyrosine, Tryptophan, and Phenylalanine Metabolism
Organism: Modestobacter marinus BC501
20 reactions and 23 genes.
The model file names no subsystems; reactions are grouped by the subsystem or pathway that their identifiers have in BiGG, VMH, KEGG or MetaCyc, so a group may be only a fragment of its pathway.

1. 3-deoxy-D-arabino-heptulosonate 7-phosphate synthetase (DDPA), EC 2.5.1.54
   D-Erythrose 4-phosphate + H2O + Phosphoenolpyruvate => 2-Dehydro-3-deoxy-D-arabino-heptonate 7-phosphate + Phosphate  (cytosol)
   Genes: WP_014741504.1 or WP_083869711.1

2. 3-dehydroquinate synthase (DHQS), EC 4.2.3.4
   2-Dehydro-3-deoxy-D-arabino-heptonate 7-phosphate => 3-Dehydroquinate + Phosphate  (cytosol)
   Genes: WP_014741329.1

3. 3-dehydroquinate dehydratase, irreversible (DHQTi), EC 4.2.1.10
   3-Dehydroquinate => 3-Dehydroshikimate + H2O  (cytosol)
   Genes: WP_014740963.1 or WP_014741328.1

4. Shikimate dehydrogenase (SHK3Dr), EC 1.1.1.282
   3-Dehydroshikimate + H+ + Nicotinamide adenine dinucleotide phosphate - reduced <=> Nicotinamide adenine dinucleotide phosphate + Shikimate  (cytosol)
   Genes: WP_014740965.1 or WP_014741333.1

5. Shikimate kinase (SHKK), EC 2.7.1.71
   ATP + Shikimate => ADP + H+ + Shikimate 5-phosphate  (cytosol)
   Genes: WP_014741330.1

6. 3-phosphoshikimate 1-carboxyvinyltransferase (PSCVT), EC 2.5.1.19
   Phosphoenolpyruvate + Shikimate 5-phosphate <=> 5-O-(1-Carboxyvinyl)-3-phosphoshikimate + Phosphate  (cytosol)
   Genes: WP_085984790.1

7. Chorismate synthase (CHORS), EC 4.2.3.5
   5-O-(1-Carboxyvinyl)-3-phosphoshikimate => Chorismate + Phosphate  (cytosol)
   Genes: WP_014741331.1

8. Anthranilate synthase (ANS), EC 4.1.3.27
   Chorismate + L-Glutamine => Anthranilate + L-Glutamate + H+ + Pyruvate  (cytosol)
   Genes: WP_014741405.1

9. Anthranilate phosphoribosyltransferase (ANPRT), EC 2.4.2.18
   Anthranilate + 5-Phospho-alpha-D-ribose 1-diphosphate => Diphosphate + N-(5-Phospho-D-ribosyl)anthranilate  (cytosol)
   Genes: WP_014741523.1

10. Phosphoribosylanthranilate isomerase (irreversible) (PRAIi), EC 5.3.1.24
   N-(5-Phospho-D-ribosyl)anthranilate => 1-(2-Carboxyphenylamino)-1-deoxy-D-ribulose 5-phosphate  (cytosol)
   Genes: WP_014741418.1

11. Indole-3-glycerol-phosphate synthase (IGPS), EC 4.1.1.48
   1-(2-Carboxyphenylamino)-1-deoxy-D-ribulose 5-phosphate + H+ => C'-(3-Indolyl)-glycerol 3-phosphate + CO2 + H2O  (cytosol)
   Genes: WP_014741403.1

12. Tryptophan synthase (indoleglycerol phosphate) (TRPS1), EC 4.2.1.20
   C'-(3-Indolyl)-glycerol 3-phosphate + L-Serine => Glyceraldehyde 3-phosphate + H2O + L-Tryptophan  (cytosol)
   Genes: WP_014741401.1 and WP_014741402.1

13. Tryptophan synthase (indoleglycerol phosphate) (TRPS3), EC 4.2.1.20
   C'-(3-Indolyl)-glycerol 3-phosphate => Glyceraldehyde 3-phosphate + Indole  (cytosol)
   Genes: WP_014741401.1 and WP_014741402.1

14. Tryptophan synthase (indole) (TRPS2), EC 4.2.1.20
   Indole + L-Serine => H2O + L-Tryptophan  (cytosol)
   Genes: WP_014741401.1 and WP_014741402.1

15. Phenylalanine transaminase (PHETA1), EC 2.6.1.9
   2-Oxoglutarate + L-Phenylalanine <=> L-Glutamate + Phenylpyruvate  (cytosol)
   Genes: WP_014738708.1 or WP_014738947.1 or WP_014742875.1 or WP_041797784.1

16. Tyrosine transaminase (TYRTA), EC 2.6.1.1, 2.6.1.5, 2.6.1.57
   2-Oxoglutarate + L-Tyrosine <=> 3-(4-Hydroxyphenyl)pyruvate + L-Glutamate  (cytosol)
   Genes: WP_014738708.1 or WP_014738947.1 or WP_014742875.1 or WP_041797784.1

17. Chorismate mutase (CHORM), EC 5.4.99.5
   Chorismate => Prephenate  (cytosol)
   Genes: WP_041795320.1

18. Prephenate dehydrogenase (PPND), EC 1.3.1.12
   Nicotinamide adenine dinucleotide + Prephenate => 3-(4-Hydroxyphenyl)pyruvate + CO2 + Nicotinamide adenine dinucleotide - reduced  (cytosol)
   Genes: WP_014738609.1

19. Prephenate dehydratase (PPNDH), EC 4.2.1.91
   H+ + Prephenate => CO2 + H2O + Phenylpyruvate  (cytosol)
   Genes: WP_014738357.1

20. Quinate dehydrogenase (QUINDH), EC 1.1.1.282
   Nicotinamide adenine dinucleotide + Quinate <=> 3-Dehydroquinate + 2 H+ + Nicotinamide adenine dinucleotide - reduced  (cytosol)
   Genes: WP_014740965.1

Genes: WP_014741523.1, WP_014741405.1, WP_041795320.1, WP_014741331.1, WP_014741504.1, WP_083869711.1, WP_014741329.1, WP_014740963.1, WP_014741328.1, WP_014741403.1, WP_014738708.1, WP_014738947.1, WP_014742875.1, WP_041797784.1, WP_014738609.1, WP_014738357.1, WP_014741418.1, WP_085984790.1, WP_014740965.1, WP_014741333.1, WP_014741330.1, WP_014741401.1, WP_014741402.1